Organism: Cryptosporangium phraense. Proteins placed by automatic annotation (unreviewed entries).

Member: 5-amino-6-(D-ribitylamino)uracil--L-tyrosine 4-hydroxyphenyl transferase (EC 2.5.1.147); 7,8-didemethyl-8-hydroxy-5-deazariboflavin synthase (EC 4.3.1.32). Genes: FL583_03435 (A0A545AYP6)
  5-amino-6-(D-ribitylamino)uracil + L-tyrosine + S-adenosyl-L-methionine = 5-amino-5-(4-hydroxybenzyl)-6-(D-ribitylimino)-5,6-dihydrouracil + 2-iminoacetate + 5'-deoxyadenosine + L-methionine + H(+) [RHEA:55200]
  5-amino-5-(4-hydroxybenzyl)-6-(D-ribitylimino)-5,6-dihydrouracil + S-adenosyl-L-methionine = 7,8-didemethyl-8-hydroxy-5-deazariboflavin + 5'-deoxyadenosine + L-methionine + NH4(+) + H(+) [RHEA:55204]

Pathway: coenzyme F0 biosynthesis (cofactor biosynthesis) in Cryptosporangium phraense.
